A KEGG organism pathway
Organism: Phytobacter ursingii (Prokaryotes > Bacteria > Enterobacteria > Phytobacter)
Derived from the reference map by orthology, which does not show that the pathway is active here.

Reaction sequence 1
1. Sulfate <=> Adenylyl sulfate. ATP + Sulfate <=> Diphosphate + Adenylyl sulfate (R00529, EC 2.7.7.4). Catalysed by sulfate adenylyltransferase subunit 1: cysN (AB182_04590); sulfate adenylyltransferase subunit 2: AB182_04585.
2. Adenylyl sulfate => 3'-Phosphoadenylyl sulfate. ATP + Adenylyl sulfate <=> ADP + 3'-Phosphoadenylyl sulfate (R00509, EC 2.7.1.25). Catalysed by adenylylsulfate kinase: AB182_04595.
3. 3'-Phosphoadenylyl sulfate => Sulfite. Thioredoxin + 3'-Phosphoadenylyl sulfate <=> Thioredoxin disulfide + Sulfite + Adenosine 3',5'-bisphosphate (R02021, EC 1.8.4.8). Catalysed by phosphoadenosine phosphosulfate reductase: AB182_04555.
4. Sulfite <=> Hydrogen sulfide. Hydrogen sulfide + 3 NADP+ + 3 H2O <=> Sulfite + 3 NADPH + 3 H+ (R00858, EC 1.8.1.2). Catalysed by sulfite reductase (NADPH) flavoprotein alpha-component: cysJ (AB182_04545); sulfite reductase (NADPH) hemoprotein beta-component: AB182_04550.

Reaction sequence 2
1. L-Serine => O-Acetyl-L-serine. L-Serine + Acetyl-CoA <=> O-Acetyl-L-serine + CoA (R00586, EC 2.3.1.30). Catalysed by serine O-acetyltransferase: cysE (AB182_26175).
2. O-Acetyl-L-serine + Hydrogen sulfide => L-Cysteine. O-Acetyl-L-serine + Hydrogen sulfide <=> L-Cysteine + Acetate (R00897, EC 2.5.1.47). Catalysed by cysteine synthase: AB182_06330, AB182_19715.

Further reactions
3'-Phosphoadenylyl sulfate => Adenylyl sulfate. 3'-Phosphoadenylyl sulfate + H2O <=> Adenylyl sulfate + Orthophosphate (R00508, EC 3.1.3.7). Catalysed by 3'(2'), 5'-bisphosphate nucleotidase: AB182_22650.
O-Succinyl-L-homoserine + Hydrogen sulfide => Succinate + L-Homocysteine. O-Succinyl-L-homoserine + Hydrogen sulfide <=> L-Homocysteine + Succinate (R01288, EC 2.5.1.48). Catalysed by cystathionine gamma-synthase: AB182_24510.
Dimethyl sulfoxide => Dimethyl sulfide. Dimethyl sulfide + Menaquinone + H2O <=> Dimethyl sulfoxide + Menaquinol (R09501, EC 1.8.5.3). Catalysed by anaerobic dimethyl sulfoxide reductase subunit A: AB182_16610; anaerobic dimethyl sulfoxide reductase subunit B: AB182_16605, AB182_11370; anaerobic dimethyl sulfoxide reductase subunit C: AB182_16600.
Thiosulfate => Sulfite. Thiosulfate + Cyanide ion <=> Sulfite + Thiocyanate (R01931, EC 2.8.1.1). Catalysed by thiosulfate/3-mercaptopyruvate sulfurtransferase: sseA (AB182_05910); thiosulfate sulfurtransferase: glpE (AB182_27300).
L-Homoserine => O-Succinyl-L-homoserine. Succinyl-CoA + L-Homoserine <=> CoA + O-Succinyl-L-homoserine (R01777, EC 2.3.1.46). Catalysed by homoserine O-succinyltransferase/O-acetyltransferase: AB182_23670.
Alkanesulfonate => Sulfite. Alkanesulfonate + Reduced FMN + Oxygen <=> Aldehyde + FMN + Sulfite + H2O (R07210, EC 1.14.14.5). Catalysed by FMN reductase: AB182_16275.
Methanesulfonic acid => Sulfite. Methanesulfonic acid + Reduced FMN + Oxygen <=> FMN + Sulfite + H2O + Formaldehyde (R10206, EC 1.14.14.34, 1.14.14.5). Catalysed by FMN reductase: AB182_16275.

Other genes on the map
AB182_06285: thiosulfate transporter subunit [K02048]
AB182_24640: sulfate transporter subunit [K23163]
AB182_06290: sulfate/thiosulfate transporter subunit [K02046]
cysW (AB182_06295): sulfate/thiosulfate transporter permease subunit [K02047]
AB182_06300: sulfate/thiosulfate transporter subunit [K02045; EC 7.3.2.3]
AB182_22840: taurine ABC transporter substrate-binding protein [K15551]
AB182_22835: taurine ABC transporter permease [K15552]
AB182_18525: sulfonate ABC transporter substrate-binding protein [K15553]
AB182_18515: ABC transporter permease [K15554]
AB182_18520: sulfonate ABC transporter ATP-binding protein [K15555; EC 7.6.2.14]

Name of this pathway: Sulfur metabolism - Phytobacter ursingii
KEGG pathway kin00920
Class: Metabolism > Energy metabolism

Sulfur is an essential element for life and the metabolism of organic sulfur compounds plays an important role in the global sulfur cycle. Sulfur occurs in various oxidation states ranging from +6 in sulfate to -2 in sulfide (H2S). Sulfate reduction can occur in both an energy consuming assimilatory pathway and an energy producing dissimilatory pathway. The assimilatory pathway, which is found in a wide range of organisms, produces reduced sulfur compounds for the biosynthesis of S-containing amino acids and does not lead to direct excretion of sulfide. In the dissimilatory pathway, which is restricted to obligatory anaerobic bacterial and archaeal lineages, sulfate (or sulfur) is the terminal electron acceptor of the respiratory chain producing large quantities of inorganic sulfide. Both pathways start from the activation of sulfate by reaction with ATP to form adenylyl sulfate (APS). In the assimilatory pathway APS is converted to 3'-phosphoadenylyl sulfate (PAPS) and then reduced to sulfite, and sulfite is further reduced to sulfide by the assimilatory sulfite reductase. In the dissimilatory pathway APS is directly reduced to sulfite, and sulfite is further reduced to sulfide by the dissimilatory sulfite reductase. The capacity for oxidation of sulfur is quite widespread among bacteria and archaea, comprising phototrophs and chemolithoautotrophs. The SOX (sulfur-oxidation) system is a well-known sulfur oxidation pathway and is found in both photosynthetic and non-photosynthetic sulfur-oxidizing bacteria. Green sulfur bacteria and purple sulfur bacteria carry out anoxygenic photosynthesis with reduced sulfur compounds such as sulfide and elemental sulfur, as well as thiosulfate (in some species with the SOX system), as the electron donor for photoautotrophic growth. In some chemolithoautotrophic sulfur oxidizers (such as Thiobacillus denitrificans), it has been suggested that dissimilatory sulfur reduction enzymes operate in the reverse direction, forming a sulfur oxidation pathway from sulfite to APS and then to sulfate.

Modules complete in this genome
Cysteine biosynthesis, serine => cysteine (M00021)
Assimilatory sulfate reduction, sulfate => H2S (M00176)
